Organism: Streptomyces cyaneogriseus subsp. noncyanogenus. Proteins placed by automatic annotation (unreviewed entries).

Sub-pathway: spermidine from putrescine
Step 1 of 1: spermidine synthase (EC 2.5.1.16). Genes: speE (TU94_15630, A0A0C5GEG1)
  S-adenosyl 3-(methylsulfanyl)propylamine + putrescine = S-methyl-5'-thioadenosine + spermidine + H(+) [RHEA:12721]

Pathway: spermidine biosynthesis (amine and polyamine biosynthesis) in Streptomyces cyaneogriseus subsp. noncyanogenus.
